Organism: Mus musculus (translated from human by orthology)

Regulation collected from pathway and interaction resources:
Chek2 (Serine/threonine-protein kinase Chk2) acts on [this gene product] [PhosphoSite; PMID 34077757]
Chka (Choline kinase alpha) inhibits [this gene product] [SIGNOR, iPTMnet; PMID 34929314]
Signalling regulators without a cited paper, each activates [this gene product]: Arnt, Hif1a [Wang]
Ppara (Peroxisome proliferator-activated receptor alpha) activates (majority of sources) or inhibits [this gene product] [ExTRI, GEREDB, NTNU.Curated, SIGNOR, TRRUST, DoRothEA confidence D; PMID 16282640, 17150915, 20030713, 20950277]
Ppard (Peroxisome proliferator-activated receptor delta) induces transcription of [this gene product] [ExTRI, NTNU.Curated; PMID 20516370, 21750705]
Ar (Androgen receptor) regulates transcription of [this gene product] [HTRIdb; PMID 20610535]
Hif1a (Hypoxia-inducible factor 1-alpha) regulates transcription of [this gene product] [HOCOMOCO, HTRIdb, JASPAR, RegNetwork, TRED, DoRothEA confidence C; PMID 19828020]
Pgr (Progesterone receptor) induces transcription of [this gene product] [ExTRI, NTNU.Curated; PMID 22272226]
Transcription factors without a cited paper, each regulates transcription of [this gene product]: Rxra [KEGG, ReMap, DoRothEA confidence B]
Binding partners, no direction known: Abhd5 [HINT, HPRD, HuRI; PMID 15136565]

Target: Plin2
Identifier: P43883
Protein name: Perilipin-2